Organism: Solanum tuberosum
Source: MapMan bin assignment (Mercator4 v7, UniTato)

Genes assigned to this bin (7):
Soltu.DM.03G015080, Soltu.DM.03G028810, Soltu.DM.05G001420, Soltu.DM.06G025330, Soltu.DM.07G002680, Soltu.DM.08G025150, Sotub04g025550

MapMan bin: Phytohormone action > signalling peptides > NCRP (non-cysteine-rich-peptide) category > GLV/RGF/CLEL-peptide activity > RGF-precursor polypeptide
Identifier: 10.11.1.7.1
Parent bin: Phytohormone action > signalling peptides > NCRP (non-cysteine-rich-peptide) category > GLV/RGF/CLEL-peptide activity
